Organism: Lihuaxuella thermophila. Proteins placed by automatic annotation (unreviewed entries).

Member: 6-carboxytetrahydropterin synthase (EC 4.1.2.50). Genes: SAMN05444955_10321 (A0A1H8C195)
  7,8-dihydroneopterin 3'-triphosphate + H2O = 6-carboxy-5,6,7,8-tetrahydropterin + triphosphate + acetaldehyde + 2 H(+) [RHEA:27966]
Member: 7-carboxy-7-deazaguanine synthase (EC 4.3.99.3). Genes: queE (SAMN05444955_10323, A0A1H8C1W5)
  6-carboxy-5,6,7,8-tetrahydropterin + H(+) = 7-carboxy-7-carbaguanine + NH4(+) [RHEA:27974]
Member: 7-cyano-7-deazaguanine synthase (EC 6.3.4.20). Genes: queC (SAMN05444955_10322, A0A1H8C2B1)
  7-carboxy-7-carbaguanine + NH4(+) + 2 ATP = 7-cyano-7-carbaguanine + 2 AMP + 2 diphosphate + 2 H(+) [RHEA:27982]

Pathway: 7-cyano-7-deazaguanine biosynthesis (purine metabolism) in Lihuaxuella thermophila.
